# Protein modification > glycosylation > N-linked glycosylation > DPMS dolichol-phosphate-mannose synthase complex > membrane-anchor component DPMS3

Organism: Phyllostachys edulis
Source: MapMan bin assignment (PLAZA 5.0)

Genes assigned to this bin (5):
- PH02Gene24488
- PH02Gene03698
- PH02Gene32471
- PH02Gene07152
- PH02Gene11172

Identifier: 18.1.1.2.3
Parent bin: Protein modification > glycosylation > N-linked glycosylation > DPMS dolichol-phosphate-mannose synthase complex
